One subsystem of Chlorella Ohadii GEM (fayazsoleymani/c_ohadii_GEM), a genome-scale metabolic model of Chlorella ohadii: 11 reactions and 8 genes.

1. (3R)-3-hydroxybutanoyl-[acyl-carrier protein] dehydratase;(3R)-3-hydroxybutanoyl-[acp] dehydratase;(R)-3-hydroxybutanoyl-[acyl-carrier protein] hydro-lyase, EC 4.2.1.59
   Beta-3-hydroxybutyryl-ACPs -> Crotonyl-ACPs + H2O  (chloroplast)
   Genes: KAI7835759.1

2. (2E)-but-2-enoyl-[acp] reductase, EC 1.3.1.104, 1.3.1.10, 1.3.1.39
   NADPH + H+ + Crotonyl-ACPs -> Butanoyl-ACPs + NADP+  (cytoplasm)
   Genes: KAI7836141.1 or KAI7836759.1 or KAI7836957.1

3. (2E)-oct-2-enoyl-[acp] reductase, EC 1.3.1.104, 1.3.1.10, 1.3.1.39
   NADPH + H+ + 2-Octenoyl-ACPs -> NADP+ + Octanoyl-ACPs  (cytoplasm)
   Genes: KAI7836141.1 or KAI7836759.1 or KAI7836957.1

4. (2E)-hex-2-enoyl-[acp] reductase, EC 1.3.1.104, 1.3.1.10, 1.3.1.39
   NADPH + H+ + Hex-2-enoyl-ACPs -> Hexanoyl-ACPs + NADP+  (cytoplasm)
   Genes: KAI7836141.1 or KAI7836759.1 or KAI7836957.1

5. beta-ketohexanoyl-[acp] synthase;butyryl-[acp]:malonyl-[acyl-carrier protein] C-acyltransferase (decarboxylating);3-oxo-hexanoyl-[acp] synthase, EC 2.3.1.179, 2.3.1.41
   H+ + Malonyl-[acyl-carrier protein] + Butanoyl-ACPs -> 3-oxo-hexanoyl-ACPs + CO2 + Acyl-carrier protein  (chloroplast)
   Genes: KAI7840744.1 or KAI7840743.1

6. 3-oxotehexanoyl-[acyl-carrier protein] reductase;(R)-3-hydroxyhexanoyl-[acp] reductase;(R)-3-hydroxyhexanoyl-[acyl-carrier-protein]:NADP+ oxidoreductase_chloroplast, EC 1.1.1.100
   3-oxo-hexanoyl-ACPs + H+ + NADPH -> R-3-hydroxyhexanoyl-ACPs + NADP+  (chloroplast)
   Genes: KAI7836863.1 or KAI7842249.1

7. (3R)-3-hydroxyhexanoyl-[acp] dehydratase;(R)3-hydroxyhexanoyl-[acp]-[acyl-carrier protein]hydro-lyase (trans-hex-2-enoyl-[acyl-carrier-protein]-forming);(3R)-3-hydroxyhexanoyl-[acyl-carrier protein] dehydratase;(R)-3-hydroxyhexanoyl-[acp] dehydratase, EC 4.2.1.59
   R-3-hydroxyhexanoyl-ACPs -> Hex-2-enoyl-ACPs + H2O  (chloroplast)
   Genes: KAI7835759.1

8. 3-oxo-octanoyl-[acp] synthase;hexanoyl-[acp]:malonyl-[acyl-carrier protein] C-acyltransferase (decarboxylating);beta-ketooctanoyl-[acp] synthase, EC 2.3.1.179, 2.3.1.41
   H+ + Malonyl-[acyl-carrier protein] + Hexanoyl-ACPs -> CO2 + 3-Oxo-octanoyl-ACPs + Acyl-carrier protein  (chloroplast)
   Genes: KAI7840744.1 or KAI7840743.1

9. (R)-3-hydroxyoctanoyl-[acp] reductase;(R)-3-hydroxyoctanoyl-[acyl-carrier-protein]:NADP+ oxidoreductase;3-oxooctanoyl-[acyl-carrier protein] reductase_chloroplast, EC 1.1.1.100
   H+ + NADPH + 3-Oxo-octanoyl-ACPs -> NADP+ + 3-Hydroxy-octanoyl-ACPs  (chloroplast)
   Genes: KAI7836863.1 or KAI7842249.1

10. (3R)-3-hydroxyoctanoyl-[acyl-carrier protein] dehydratase;(3R)-3-hydroxyoctanoyl-[acp] dehydratase;(R)3-hydroxyoctanoyl-[acp]-[acyl-carrier protein]hydro-lyase (trans-oct-2-enoyl-[acyl-carrier-protein]-forming), EC 4.2.1.59
   3-Hydroxy-octanoyl-ACPs -> 2-Octenoyl-ACPs + H2O  (chloroplast)
   Genes: KAI7835759.1

11. acetoacetyl-[acp] reductase;acetoacyl-[acp] reductase;acetoacetyl-[acyl-carrier-protein]:NADPH+ oxidoreductase;acetoacetyl-[acyl-carrier protein] reductase, EC 1.1.1.100
   Acetoacetyl-ACPs + H+ + NADPH -> NADP+ + Beta-3-hydroxybutyryl-ACPs  (mitochondrion)
   Genes: KAI7836863.1 or KAI7842249.1

Genes: KAI7835759.1, KAI7836141.1, KAI7836759.1, KAI7836957.1, KAI7840744.1, KAI7840743.1, KAI7836863.1, KAI7842249.1

Subsystem: octanoyl-[acyl-carrier protein] biosynthesis (mitochondria, yeast)